Organism: Roseivivax jejudonensis. Proteins placed by automatic annotation (unreviewed entries).

Member: ureidoglycolate lyase (EC 4.3.2.3). Genes: allA (ROJ8625_01674, A0A1X6Z051)
  (S)-ureidoglycolate = urea + glyoxylate [RHEA:11304]

Pathway: (S)-allantoin degradation (nitrogen metabolism) in Roseivivax jejudonensis.
